Terpenoid backbone biosynthesis - Oncorhynchus keta (chum salmon)
KEGG pathway oke00900
Organism: Oncorhynchus keta (chum salmon) (Eukaryotes > Animals > Fishes > other Teleostei)
Projected from a reference pathway through KEGG orthologs, so not all of it need apply to this organism.
Class: Metabolism > Metabolism of terpenoids and polyketides

Terpenoids, also known as isoprenoids, are a large class of natural products consisting of isoprene (C5) units. There are two biosynthetic pathways, the mevalonate pathway and the non-mevalonate pathway or the MEP/DOXP pathway, for the terpenoid building blocks: isopentenyl diphosphate (IPP) and dimethylallyl diphosphate (DMAPP). The action of prenyltransferases then generates higher-order building blocks: geranyl diphosphate (GPP), farsenyl diphosphate (FPP), and geranylgeranyl diphosphate (GGPP), which are the precursors of monoterpenoids (C10), sesquiterpenoids (C15), and diterpenoids (C20), respectively. Condensation of these building blocks gives rise to the precursors of sterols (C30) and carotenoids (C40). The MEP/DOXP pathway is absent in higher animals and fungi, but in green plants the MEP/DOXP and mevalonate pathways co-exist in separate cellular compartments. The MEP/DOXP pathway, operating in the plastids, is responsible for the formation of essential oil monoterpenes and linalyl acetate, some sesquiterpenes, diterpenes, and carotenoids and phytol. The mevalonate pathway, operating in the cytosol, gives rise to triterpenes, sterols, and most sesquiterpenes.

C5 isoprenoid biosynthesis, mevalonate pathway (module M00095, complete in this genome):
1) Acetyl-CoA <=> Acetoacetyl-CoA. 2 Acetyl-CoA <=> CoA + Acetoacetyl-CoA (R00238, EC 2.3.1.9). Catalysed by acetyl-CoA C-acetyltransferase: acat2 (118376780), acat1 (118390117).
2) Acetoacetyl-CoA + Acetyl-CoA => (S)-3-Hydroxy-3-methylglutaryl-CoA. (S)-3-Hydroxy-3-methylglutaryl-CoA + CoA <=> Acetyl-CoA + H2O + Acetoacetyl-CoA (R01978, EC 2.3.3.10). Catalysed by hydroxymethylglutaryl-CoA synthase: hmgcs1 (118387263).
3) (S)-3-Hydroxy-3-methylglutaryl-CoA => (R)-Mevalonate. (R)-Mevalonate + CoA + 2 NADP+ <=> (S)-3-Hydroxy-3-methylglutaryl-CoA + 2 NADPH + 2 H+ (R02082, EC 1.1.1.34). Catalysed by hydroxymethylglutaryl-CoA reductase (NADPH): 118387436, 118357975.
4) (R)-Mevalonate => (R)-5-Phosphomevalonate. ATP + (R)-Mevalonate <=> ADP + (R)-5-Phosphomevalonate (R02245, EC 2.7.1.36). Catalysed by mevalonate kinase: 118394029, mvk (118358062).
5) (R)-5-Phosphomevalonate => (R)-5-Diphosphomevalonate. ATP + (R)-5-Phosphomevalonate <=> ADP + (R)-5-Diphosphomevalonate (R03245, EC 2.7.4.2). Catalysed by phosphomevalonate kinase: pmvk (118367552).
6) (R)-5-Diphosphomevalonate => Isopentenyl diphosphate. ATP + (R)-5-Diphosphomevalonate <=> ADP + Orthophosphate + Isopentenyl diphosphate + CO2 (R01121, EC 4.1.1.33). Catalysed by diphosphomevalonate decarboxylase: 118393925, 118372435.
7) Isopentenyl diphosphate <=> Dimethylallyl diphosphate (R01123, EC 5.3.3.2). Catalysed by isopentenyl-diphosphate Delta-isomerase: idi1 (118361585).

C10-C20 isoprenoid biosynthesis, non-plant eukaryotes (module M00367, complete in this genome):
1) Dimethylallyl diphosphate + Isopentenyl diphosphate => Geranyl diphosphate. Dimethylallyl diphosphate + Isopentenyl diphosphate <=> Diphosphate + Geranyl diphosphate (R01658, EC 2.5.1.1). Catalysed by farnesyl diphosphate synthase: 127927335, 118379879; geranylgeranyl diphosphate synthase, type III: ggps1 (118376265).
2) Geranyl diphosphate + Isopentenyl diphosphate => trans,trans-Farnesyl diphosphate. Geranyl diphosphate + Isopentenyl diphosphate <=> Diphosphate + trans,trans-Farnesyl diphosphate (R02003, EC 2.5.1.10). Catalysed by farnesyl diphosphate synthase: 127927335, 118379879; geranylgeranyl diphosphate synthase, type III: ggps1.
3) trans,trans-Farnesyl diphosphate + Isopentenyl diphosphate => Geranylgeranyl diphosphate. trans,trans-Farnesyl diphosphate + Isopentenyl diphosphate <=> Diphosphate + Geranylgeranyl diphosphate (R02061, EC 2.5.1.29). Catalysed by geranylgeranyl diphosphate synthase, type III: ggps1.

Further reactions:
- trans,trans-Farnesyl diphosphate => ditrans,polycis-Polyprenyl diphosphate. trans,trans-Farnesyl diphosphate + n Isopentenyl diphosphate <=> ditrans,polycis-Polyprenyl diphosphate + n Diphosphate (R05556, EC 2.5.1.87). Catalysed by ditrans,polycis-polyprenyl diphosphate synthase: 118364308, dhdds (118367369); dehydrodolichyl diphosphate syntase complex subunit NUS1: nus1 (118386874), 118398676.
- trans,trans-Farnesyl diphosphate => all-trans-Decaprenyl diphosphate. trans,trans-Farnesyl diphosphate + 7 Isopentenyl diphosphate <=> all-trans-Decaprenyl diphosphate + 7 Diphosphate (R09249, EC 2.5.1.91). Catalysed by decaprenyl-diphosphate synthase subunit 1: pdss1 (118372035); decaprenyl-diphosphate synthase subunit 2: 118369070, 118362647.
- trans,trans-Farnesyl diphosphate => S-Farnesyl protein. trans,trans-Farnesyl diphosphate + Protein-cysteine <=> S-Farnesyl protein + Diphosphate (R09844, EC 2.5.1.58). Catalysed by protein farnesyltransferase subunit beta: fntb (118374181); protein farnesyltransferase/geranylgeranyltransferase type-1 subunit alpha: 118363613, 118380032.
- S-Farnesyl protein => Protein C-terminal S-farnesyl-L-cysteine. S-Farnesyl protein + H2O <=> Protein C-terminal S-farnesyl-L-cysteine + Peptide (R09845, EC 3.4.24.84). Catalysed by STE24 endopeptidase: 118368520, zmpste24 (118362278); intramembrane prenyl-peptidase: 118368646, 118391880.
- Protein C-terminal S-farnesyl-L-cysteine => Protein C-terminal S-farnesyl-L-cysteine methyl ester. S-Adenosyl-L-methionine + Protein C-terminal S-farnesyl-L-cysteine <=> S-Adenosyl-L-homocysteine + Protein C-terminal S-farnesyl-L-cysteine methyl ester (R04496, EC 2.1.1.100). Catalysed by protein-S-isoprenylcysteine O-methyltransferase: 118361289, 118359724.
- Farnesylcysteine => 2-trans,6-trans-Farnesal. Farnesylcysteine + Oxygen + H2O <=> 2-trans,6-trans-Farnesal + L-Cysteine + Hydrogen peroxide (R09562, EC 1.8.3.5, 1.8.3.6). Catalysed by prenylcysteine oxidase / farnesylcysteine lyase: pcyox1 (118387630).

Compounds on the reference map, across all species:
Pyruvate; Acetyl-CoA; D-Glyceraldehyde 3-phosphate; Isopentenyl diphosphate; Dimethylallyl diphosphate; Acetoacetyl-CoA; Geranyl diphosphate; Geranylgeranyl diphosphate; (S)-3-Hydroxy-3-methylglutaryl-CoA; (R)-Mevalonate; trans,trans-Farnesyl diphosphate; (R)-5-Phosphomevalonate; (2E,6E)-Farnesol; (R)-5-Diphosphomevalonate; all-trans-Hexaprenyl diphosphate; cis-1,4-Polyisoprene; 2-trans,6-trans-Farnesal; all-trans-Nonaprenyl diphosphate; all-trans-Octaprenyl diphosphate; all-trans-Heptaprenyl diphosphate; Protein C-terminal S-farnesyl-L-cysteine; di-trans,poly-cis-Undecaprenyl diphosphate; Protein C-terminal S-farnesyl-L-cysteine methyl ester; Phytyl diphosphate; ditrans,polycis-Polyprenyl diphosphate; Polyprenol; 2-C-Methyl-D-erythritol 4-phosphate; 4-(Cytidine 5'-diphospho)-2-C-methyl-D-erythritol; 2-Phospho-4-(cytidine 5'-diphospho)-2-C-methyl-D-erythritol; 1-Deoxy-D-xylulose 5-phosphate; 2-C-Methyl-D-erythritol 2,4-cyclodiphosphate; 1-Hydroxy-2-methyl-2-butenyl 4-diphosphate; Isoprene; 2-cis,6-trans-Farnesyl diphosphate; all-trans-Decaprenyl diphosphate; trans,octacis-Decaprenyl diphosphate; Farnesylcysteine; 2-cis,6-cis-Farnesyl diphosphate; tritrans,heptacis-Undecaprenyl diphosphate; trans,polycis-Polyprenyl diphosphate; S-Farnesyl protein; trans,trans-Farnesyl phosphate; Isopentenyl phosphate; (R)-Mevalonate 3-phosphate; (R)-Mevalonate 3,5-bisphosphate; trans-Anhydromevalonate 5-phosphate

Modules complete in this genome:
- C10-C20 isoprenoid biosynthesis, non-plant eukaryotes (M00367)
- C5 isoprenoid biosynthesis, mevalonate pathway (M00095)

Related pathways:
- Glycolysis / Gluconeogenesis; Steroid biosynthesis; Ubiquinone and other terpenoid-quinone biosynthesis; Cysteine and methionine metabolism; N-Glycan biosynthesis
